One subsystem of Gut microbiome atlas model msp_1487, a genome-scale metabolic model of unclassified Clostridiales 2 (metagenomic species pangenome msp_1487): 12 reactions.
The model file names no subsystems; reactions are grouped by the subsystem or pathway that their identifiers have in BiGG, VMH, KEGG or MetaCyc, so a group may be only a fragment of its pathway.

- 2 NAD + CoA + Mevalonic acid <-> 2 NADH + 2 H+ + HMG-CoA in the cytosol. (R)-Mevalonate:NAD+ oxidoreductase (CoA-acetylating) (EC 1.1.1.88), no gene assigned.
- ATP + 5-phosphomevalonate <-> ADP + 5-diphosphomevalonate in the cytosol. ATP:(R)-5-phosphomevalonate phosphotransferase (EC 2.7.4.2), no gene assigned.
- ATP + 5-diphosphomevalonate -> ADP + Phosphate + CO2 + Isopentenyldiphosphate in the cytosol. ATP:(R)-5-diphosphomevalonate carboxy-lyase (dehydrating) (EC 4.1.1.33), no gene assigned.
- Isopentenyldiphosphate <-> DMAPP in the cytosol. Isopentenyl-diphosphate delta3-delta2-isomerase (EC 5.3.3.2), no gene assigned.
- Isopentenyldiphosphate + DMAPP -> PPi + Geranyldiphosphate in the cytosol. Dimethylallyl-diphosphate:isopentenyl-diphosphate (EC 2.5.1.1, 2.5.1.10, 2.5.1.29), no gene assigned.
- Isopentenyldiphosphate + Geranyldiphosphate -> PPi + Farnesyldiphosphate in the cytosol. Geranyl-diphosphate:isopentenyl-diphosphate geranyltrans-transferase (EC 2.5.1.1, 2.5.1.10, 2.5.1.29), no gene assigned.
- 3 Isopentenyldiphosphate + Farnesyldiphosphate -> 3 PPi + all-trans-Hexaprenyl diphosphate in the cytosol. Hexaprenyl-pyrophosphate-synthase (EC 2.5.1.83), no gene assigned.
- 7 Isopentenyldiphosphate + trans,trans,cis-Geranylgeranyl diphosphate -> 7 PPi + Bactoprenyl diphosphate in the cytosol. di-trans,poly-cis-Decaprenyl-diphosphate:isopentenyl-diphosphate (EC 2.5.1.31), no gene assigned.
- CTP + 2-C-methyl-D-erythritol4-phosphate <-> PPi + 4--cytidine5-diphospho-2-C-methyl-D-erythritol in the cytosol. CTP: 2-C-Methyl-D-erythritol 4-phosphate cytidylyltransferase (EC 2.7.7.60), no gene assigned.
- 2-C-methyl-D-erythritol2-4-cyclodiphosphate + 2 Reducedferredoxin <-> H2O + 1-Hydroxy-2-methyl-2-butenyl 4-diphosphate + 2 Oxidizedferredoxin in the cytosol. (E)-4-hydroxy-3-methylbut-2-en-1-yl-diphosphate:oxidized ferredoxinoxidoreductase (hydrating) (EC 1.17.7.1), no gene assigned.
- NADPH + H+ + 1-Hydroxy-2-methyl-2-butenyl 4-diphosphate -> H2O + NADP + Isopentenyldiphosphate in the cytosol. isopentenyl-diphosphate:NAD(P)+ oxidoreductase (EC 1.17.1.2), no gene assigned.
- NADH + H+ + 1-Hydroxy-2-methyl-2-butenyl 4-diphosphate -> H2O + NAD + DMAPP in the cytosol. 1-hydroxy-2-methyl-2-(E)-butenyl 4-diphosphate reductase (dmpp) (EC 1.17.1.2), no gene assigned.

Subsystem: Terpenoid backbone biosynthesis